Organism: Cyanoderma ruficeps. Proteins placed by automatic annotation (unreviewed entries).

Sub-pathway: S-methyl-5-thio-alpha-D-ribose 1-phosphate from S-methyl-5'-thioadenosine (phosphorylase route)
Step 1 of 1: S-methyl-5'-thioadenosine phosphorylase (EC 2.4.2.28). Genes: MTAP (A0A8C3XCC4)
  S-methyl-5'-thioadenosine + phosphate = 5-(methylsulfanyl)-alpha-D-ribose 1-phosphate + adenine [RHEA:11852]

Sub-pathway: L-methionine from S-methyl-5-thio-alpha-D-ribose 1-phosphate
Step 2 of 6: methylthioribulose 1-phosphate dehydratase (EC 4.2.1.109). Genes: APIP (A0A8C3QJZ0)
  5-(methylsulfanyl)-D-ribulose 1-phosphate = 5-methylsulfanyl-2,3-dioxopentyl phosphate + H2O [RHEA:15549]
Step 3 of 6: acireductone synthase (EC 3.1.3.77). Genes: ENOPH1 (A0A8C3RFF4)
  5-methylsulfanyl-2,3-dioxopentyl phosphate + H2O = 1,2-dihydroxy-5-(methylsulfanyl)pent-1-en-3-one + phosphate [RHEA:21700]
Step 5 of 6: acireductone dioxygenase (Fe(2+)-requiring) (EC 1.13.11.54); acireductone dioxygenase (Ni(2+)-requiring) (EC 1.13.11.53). Genes: ADI1 (A0A8C3QI92)
  1,2-dihydroxy-5-(methylsulfanyl)pent-1-en-3-one + O2 = 4-methylsulfanyl-2-oxobutanoate + formate + 2 H(+) [RHEA:24504]
  1,2-dihydroxy-5-(methylsulfanyl)pent-1-en-3-one + O2 = 3-(methylsulfanyl)propanoate + CO + formate + 2 H(+) [RHEA:14161]

Pathway: L-methionine biosynthesis via salvage pathway (amino-acid biosynthesis) in Cyanoderma ruficeps.
